A KEGG organism pathway
Organism: Brevundimonas goettingensis (Prokaryotes > Bacteria > Alphaproteobacteria > Brevundimonas)
Genes are placed on KEGG's reference pathway by orthology. The organism may not use every step.

[Reactions]
* di-trans,poly-cis-Undecaprenyl diphosphate => di-trans,poly-cis-Undecaprenyl phosphate. di-trans,poly-cis-Undecaprenyl diphosphate + H2O <=> di-trans,poly-cis-Undecaprenyl phosphate + Orthophosphate (R05627, EC 3.6.1.27). Catalysed by undecaprenyl-diphosphatase: IFJ75_18895.

[Compounds on the reference map, across all species]
UDP-N-acetyl-alpha-D-glucosamine; Choline; D-Alanine; CDP-choline; Phosphatidylglycerol; CDP-glycerol; Choline phosphate; 1,2-Diacyl-sn-glycerol; CDP-ribitol; di-trans,poly-cis-Undecaprenyl diphosphate; UDP-2-acetamido-4-dehydro-2,6-dideoxyglucose; di-trans,poly-cis-Undecaprenyl phosphate; N-Acetyl-beta-D-mannosaminyl-(1->4)-N-acetyl-alpha-D-glucosaminyl-diphospho-ditrans,octacis-undecaprenol; UDP-D-glucose; UDP-D-galactose; UDP-N-acetyl-D-glucosamine; UDP-N-acetyl-D-galactosamine; UDP-N-acetyl-D-mannosamine; beta-GlcNAc-P-undecaprenol; N-Acetyl-alpha-D-glucosaminyl-diphospho-ditrans,octacis-undecaprenol; 4-O-[(2R)-1-Glycerophospho]-N-acetyl-beta-D-mannosaminyl-(1->4)-N-acetyl-alpha-D-glucosaminyl-diphospho-ditrans,octacis-undecaprenol; PolyGroP-WTA; alpha-Glycosylated WTA; Und-PP-GlcNAc-ManNAc-GroP-RboP; PolyRboP-WTA; beta-Glycosylated WTA; (Ala)1 (Glc)1 (GlcNAc)1 (Gro)1 (ManNAc)1 (Rib-ol)2 (*)1 (P)3 (PP-Und)1; (GlcNAc)1 (Gro)2 (ManNAc)1 (P)2 (PP-Und)1; (GlcNAc)1 (Gro)2 (ManNAc)1 (Rib-ol)1 (*)1 (P)3 (PP-Und)1; alpha-O-GlcNAcylated WTA; (Ala)1 (GlcNAc)2 (Gro)2 (ManNAc)1 (Rib-ol)1 (*)1 (P)3 (PP-Und)1; beta-O-GlcNAcylated WTA; (Ala)1 (GlcNAc)2 (Gro)2 (ManNAc)1 (Rib-ol)1 (*)1 (P)3 (PP-Und)1; (GlcNAc)2 (Gro)2 (ManNAc)1 (Rib-ol)1 (*)1 (P)3 (PP-Und)1; (Ala)1 (GlcNAc)2 (Gro)2 (ManNAc)1 (Rib-ol)1 (*)1 (P)3 (PP-Und)1; (Ala)1 (Glc)1 (GlcNAc)1 (Gro)2 (ManNAc)1 (*)1 (P)2 (PP-Und)1; beta-Glc-DAG; Glc2-DAG; GroP-Glc2DAG; Polyglycerolphosphate lipoteichoic acid; (DAG)1 (Glc)2 (GlcNAc)1 (Gro)2 (*)1 (P)2; (Ala)1 (DAG)1 (Glc)2 (GlcNAc)1 (Gro)2 (*)1 (P)2; alpha-Glc-DAG; GalGlc-DAG; GroP-Gal-Glc-DAG; Polyglycerolphosphate lipoteichoic acid; Und-P-Gal; (DAG)1 (Gal)2 (Glc)1 (Gro)2 (*)1 (P)2; (Ala)1 (DAG)1 (Gal)2 (Glc)1 (Gro)2 (*)1 (P)2; UDP-AATGal; (FucNAc4N)1 (PP-Und)1; (FucNAc4N)1 (Glc)1 (PP-Und)1; (FucNAc4N)1 (Glc)1 (Rib-ol)1 (P)1 (PP-Und)1; (FucNAc4N)1 (GalNAc)1 (Glc)1 (Rib-ol)1 (P)1 (PP-Und)1; (FucNAc4N)1 (GalNAc)2 (Glc)1 (Rib-ol)1 (P)1 (PP-Und)1; (Cho)1 (FucNAc4N)1 (GalNAc)2 (Glc)1 (Rib-ol)1 (P)2 (PP-Und)1; (Cho)2 (FucNAc4N)1 (GalNAc)2 (Glc)1 (Rib-ol)1 (P)3 (PP-Und)1; (Cho)4 (FucNAc4N)2 (GalNAc)4 (Glc)2 (Rib-ol)2 (*)1 (P)6 (PP-Und)1; (Cho)4 (DAG)1 (FucNAc4N)2 (GalNAc)4 (Glc)3 (Rib-ol)2 (*)1 (P)6

Name of this pathway: Teichoic acid biosynthesis - Brevundimonas goettingensis
KEGG pathway bgoe00552
Class: Metabolism > Glycan biosynthesis and metabolism

Teichoic acids (TAs) are a class of cell surface glycopolymers found in the cell wall of Gram-positive bacteria. They are anionic polymers consisting of glycerol phosphate (GroP) or ribitol phosphate (RboP) repeat units linked by phosphodiester bonds. There are two types of teichoic acids: wall teichoic acid (WTA), which is attached to peptidoglycan by a disaccharide linkage unit, and lipoteichoic acid (LTA), which is attached to the plasma membrane by the Glc-DAG anchor. The repat units of both WTA and LTA may further be modified by glycosyl residues and/or D-alanine esters, generating structural variations.

[Related pathways]
* Glycerolipid metabolism; Terpenoid backbone biosynthesis
